Organism: Streptobacillus moniliformis DSM 12112. Proteins placed by automatic annotation (unreviewed entries).

Member: galactokinase (EC 2.7.1.6). Genes: galK (Smon_0320, D1AWX8)
  alpha-D-galactose + ATP = alpha-D-galactose 1-phosphate + ADP + H(+) [RHEA:13553]
Member: UDP-glucose--hexose-1-phosphate uridylyltransferase (EC 2.7.7.12). Genes: galT (Smon_0323, D1AWY1)
  alpha-D-galactose 1-phosphate + UDP-alpha-D-glucose = alpha-D-glucose 1-phosphate + UDP-alpha-D-galactose [RHEA:13989]
Member: UDP-glucose 4-epimerase (EC 5.1.3.2). Genes: Smon_0322 (D1AWY0)
  UDP-alpha-D-glucose = UDP-alpha-D-galactose [RHEA:22168]

Pathway: galactose metabolism (carbohydrate metabolism) in Streptobacillus moniliformis DSM 12112.
